Pathway: Peptidoglycan biosynthesis - Vibrio europaeus
KEGG pathway veu00550
Organism: Vibrio europaeus (Prokaryotes > Bacteria > other Gammaproteobacteria > Vibrio)
The steps and any description are KEGG's general ones. This genome's genes are matched to them by orthology.
Class: Metabolism > Glycan biosynthesis and metabolism

Peptidoglycan is a macromolecule made of long aminosugar strands cross-linked by short peptides. It forms the cell wall in bacteria surrounding the cytoplasmic membrane. The glycan strands are typically comprised of repeating N-acetylglucosamine (GlcNAc) and N-acetylmuramic acid (MurNAc) disaccharides. Each MurNAc is linked to a peptide of three to five amino acid residues. Disaccharide subunits are first assembled on the cytoplasmic side of the bacterial membrane on a polyisoprenoid anchor (lipid I and II). Polymerization of disaccharide subunits by transglycosylases and cross-linking of glycan strands by transpeptidases occur on the other side of the membrane. Bacterial cell wall biosynthesis inhibitors form a major class of antibiotics.

## Reactions
  UDP-N-acetyl-alpha-D-glucosamine => UDP-N-acetyl-3-(1-carboxyvinyl)-D-glucosamine. Phosphoenolpyruvate + UDP-N-acetyl-alpha-D-glucosamine <=> UDP-N-acetyl-3-(1-carboxyvinyl)-D-glucosamine + Orthophosphate (R00660, EC 2.5.1.7). Catalysed by UDP-N-acetylglucosamine 1-carboxyvinyltransferase: murA (IXK98_10245).
  UDP-N-acetyl-3-(1-carboxyvinyl)-D-glucosamine => UDP-N-acetylmuramate. UDP-N-acetylmuramate + NAD+ <=> UDP-N-acetyl-3-(1-carboxyvinyl)-D-glucosamine + NADH + H+ (R03191, EC 1.3.1.98). Catalysed by UDP-N-acetylmuramate dehydrogenase: murB (IXK98_09500).
  UDP-N-acetylmuramate => UDP-N-acetylmuramoyl-L-alanine. ATP + UDP-N-acetylmuramate + L-Alanine <=> ADP + Orthophosphate + UDP-N-acetylmuramoyl-L-alanine (R03193, EC 6.3.2.8). Catalysed by UDP-N-acetylmuramate--alanine ligase: murC (IXK98_21085).
  UDP-N-acetylmuramoyl-L-alanine => UDP-N-acetylmuramoyl-L-alanyl-D-glutamate. ATP + UDP-N-acetylmuramoyl-L-alanine + D-Glutamate <=> ADP + Orthophosphate + UDP-N-acetylmuramoyl-L-alanyl-D-glutamate (R02783, EC 6.3.2.9). Catalysed by UDP-N-acetylmuramoylalanine--D-glutamate ligase: IXK98_21100.
  UDP-N-acetylmuramoyl-L-alanyl-gamma-D-glutamyl-L-lysine + D-Alanyl-D-alanine => UDPMurNAc(oyl-L-Ala-D-gamma-Glu-L-Lys-D-Ala-D-Ala). ATP + UDP-N-acetylmuramoyl-L-alanyl-gamma-D-glutamyl-L-lysine + D-Alanyl-D-alanine <=> ADP + Orthophosphate + UDPMurNAc(oyl-L-Ala-D-gamma-Glu-L-Lys-D-Ala-D-Ala) (R04573, EC 6.3.2.10). Catalysed by UDP-N-acetylmuramoyl-tripeptide--D-alanyl-D-alanine ligase: murF (IXK98_21110).
  UDPMurNAc(oyl-L-Ala-D-gamma-Glu-L-Lys-D-Ala-D-Ala) + di-trans,poly-cis-Undecaprenyl phosphate => MurAc(oyl-L-Ala-D-gamma-Glu-L-Lys-D-Ala-D-Ala)-diphospho-undecaprenol. UDPMurNAc(oyl-L-Ala-D-gamma-Glu-L-Lys-D-Ala-D-Ala) + di-trans,poly-cis-Undecaprenyl phosphate <=> UMP + MurAc(oyl-L-Ala-D-gamma-Glu-L-Lys-D-Ala-D-Ala)-diphospho-undecaprenol (R05629, EC 2.7.8.13). Catalysed by phospho-N-acetylmuramoyl-pentapeptide-transferase: mraY (IXK98_21105).
  MurAc(oyl-L-Ala-D-gamma-Glu-L-Lys-D-Ala-D-Ala)-diphospho-undecaprenol => Undecaprenyl-diphospho-N-acetylmuramoyl-(N-acetylglucosamine)-L-alanyl-gamma-D-glutamyl-L-lysyl-D-alanyl-D-alanine. MurAc(oyl-L-Ala-D-gamma-Glu-L-Lys-D-Ala-D-Ala)-diphospho-undecaprenol + UDP-N-acetyl-alpha-D-glucosamine <=> Undecaprenyl-diphospho-N-acetylmuramoyl-(N-acetylglucosamine)-L-alanyl-gamma-D-glutamyl-L-lysyl-D-alanyl-D-alanine + UDP (R05662, EC 2.4.1.227). Catalysed by UDP-N-acetylglucosamine--N-acetylmuramyl-(pentapeptide) pyrophosphoryl-undecaprenol N-acetylglucosamine transferase: murG (IXK98_21090).
  UDP-N-acetylmuramoyl-L-alanyl-D-glutamate => UDP-N-acetylmuramoyl-L-alanyl-gamma-D-glutamyl-meso-2,6-diaminopimelate. ATP + UDP-N-acetylmuramoyl-L-alanyl-D-glutamate + meso-2,6-Diaminoheptanedioate <=> ADP + Orthophosphate + UDP-N-acetylmuramoyl-L-alanyl-gamma-D-glutamyl-meso-2,6-diaminopimelate (R02788, EC 6.3.2.13). Catalysed by UDP-N-acetylmuramoyl-L-alanyl-D-glutamate--2,6-diaminopimelate ligase: murE (IXK98_21115).
  UDP-N-acetylmuramoyl-L-alanyl-gamma-D-glutamyl-meso-2,6-diaminopimelate + D-Alanyl-D-alanine => UDP-N-acetylmuramoyl-L-alanyl-D-glutamyl-6-carboxy-L-lysyl-D-alanyl-D-alanine. ATP + UDP-N-acetylmuramoyl-L-alanyl-gamma-D-glutamyl-meso-2,6-diaminopimelate + D-Alanyl-D-alanine <=> ADP + Orthophosphate + UDP-N-acetylmuramoyl-L-alanyl-D-glutamyl-6-carboxy-L-lysyl-D-alanyl-D-alanine (R04617, EC 6.3.2.10). Catalysed by UDP-N-acetylmuramoyl-tripeptide--D-alanyl-D-alanine ligase: murF.
  UDP-N-acetylmuramoyl-L-alanyl-D-glutamyl-6-carboxy-L-lysyl-D-alanyl-D-alanine + di-trans,poly-cis-Undecaprenyl phosphate => Undecaprenyl-diphospho-N-acetylmuramoyl-L-alanyl-D-glutamyl-meso-2,6-diaminopimeloyl-D-alanyl-D-alanine. UDP-N-acetylmuramoyl-L-alanyl-D-glutamyl-6-carboxy-L-lysyl-D-alanyl-D-alanine + di-trans,poly-cis-Undecaprenyl phosphate <=> UMP + Undecaprenyl-diphospho-N-acetylmuramoyl-L-alanyl-D-glutamyl-meso-2,6-diaminopimeloyl-D-alanyl-D-alanine (R05630, EC 2.7.8.13). Catalysed by phospho-N-acetylmuramoyl-pentapeptide-transferase: mraY.
  Undecaprenyl-diphospho-N-acetylmuramoyl-L-alanyl-D-glutamyl-meso-2,6-diaminopimeloyl-D-alanyl-D-alanine => Undecaprenyl-diphospho-N-acetylmuramoyl-(N-acetylglucosamine)-L-alanyl-D-glutamyl-meso-2,6-diaminopimeloyl-D-alanyl-D-alanine. Undecaprenyl-diphospho-N-acetylmuramoyl-L-alanyl-D-glutamyl-meso-2,6-diaminopimeloyl-D-alanyl-D-alanine + UDP-N-acetyl-alpha-D-glucosamine <=> Undecaprenyl-diphospho-N-acetylmuramoyl-(N-acetylglucosamine)-L-alanyl-D-glutamyl-meso-2,6-diaminopimeloyl-D-alanyl-D-alanine + UDP (R05032, EC 2.4.1.227). Catalysed by UDP-N-acetylglucosamine--N-acetylmuramyl-(pentapeptide) pyrophosphoryl-undecaprenol N-acetylglucosamine transferase: murG.
  UDP-N-acetyl-3-(1-carboxyvinyl)-D-glucosamine => UDP-N-acetylmuramate. UDP-N-acetylmuramate + NADP+ <=> UDP-N-acetyl-3-(1-carboxyvinyl)-D-glucosamine + NADPH + H+ (R03192, EC 1.3.1.98). Catalysed by UDP-N-acetylmuramate dehydrogenase: murB.
  D-Alanine <=> D-Alanyl-D-alanine. ATP + 2 D-Alanine <=> ADP + Orthophosphate + D-Alanyl-D-alanine (R01150, EC 6.3.2.4). Catalysed by D-alanine-D-alanine ligase: IXK98_08305, IXK98_24440.
  trans,trans-Farnesyl diphosphate => di-trans,poly-cis-Undecaprenyl diphosphate. trans,trans-Farnesyl diphosphate + 8 Isopentenyl diphosphate <=> di-trans,poly-cis-Undecaprenyl diphosphate + 8 Diphosphate (R06447, EC 2.5.1.31). Catalysed by undecaprenyl diphosphate synthase: IXK98_20665.
  di-trans,poly-cis-Undecaprenyl diphosphate => di-trans,poly-cis-Undecaprenyl phosphate. di-trans,poly-cis-Undecaprenyl diphosphate + H2O <=> di-trans,poly-cis-Undecaprenyl phosphate + Orthophosphate (R05627, EC 3.6.1.27). Catalysed by undecaprenyl-diphosphatase: IXK98_10755; undecaprenyl-diphosphatase: IXK98_21695.

## Other genes on the map
  mrdA (IXK98_04365): penicillin-binding protein 2 [K05515; EC 3.4.16.4]
  IXK98_06470: D-alanyl-D-alanine carboxypeptidase [K07258; EC 3.4.16.4]
  mrcB (IXK98_10990): penicillin-binding protein 1B [K05365; EC 2.4.99.28, 3.4.16.4]
  dacB (IXK98_11135): serine-type D-Ala-D-Ala carboxypeptidase [K07259; EC 3.4.16.4, 3.4.21.-]
  mrdA (IXK98_20385): penicillin-binding protein 2 [K05515; EC 3.4.16.4]
  rodA (IXK98_20390): rod shape-determining protein RodA [K05837; EC 2.4.99.28]
  IXK98_20400: serine hydrolase [K07258; EC 3.4.16.4]
  ftsW (IXK98_21095): cell division protein FtsW [K03588; EC 2.4.99.28]
  IXK98_21120: peptidoglycan glycosyltransferase FtsI [K03587; EC 3.4.16.4]
  IXK98_22910: PBP1A family penicillin-binding protein [K05366; EC 2.4.99.28, 3.4.16.4]

## Compounds on the reference map, across all species
UDP-N-acetyl-alpha-D-glucosamine; D-Alanine; trans,trans-Farnesyl diphosphate; UDP-N-acetylmuramoyl-L-alanyl-D-glutamate; D-Alanyl-D-alanine; UDP-N-acetylmuramate; UDP-N-acetylmuramoyl-L-alanine; di-trans,poly-cis-Undecaprenyl diphosphate; UDP-N-acetyl-3-(1-carboxyvinyl)-D-glucosamine; UDPMurNAc(oyl-L-Ala-D-gamma-Glu-L-Lys-D-Ala-D-Ala); MurAc(oyl-L-Ala-D-gamma-Glu-L-Lys-D-Ala-D-Ala)-diphospho-undecaprenol; UDP-N-acetylmuramoyl-L-alanyl-gamma-D-glutamyl-meso-2,6-diaminopimelate; UDP-N-acetylmuramoyl-L-alanyl-D-glutamyl-6-carboxy-L-lysyl-D-alanyl-D-alanine; UDP-N-acetylmuramoyl-L-alanyl-gamma-D-glutamyl-L-lysine; Undecaprenyl-diphospho-N-acetylmuramoyl-(N-acetylglucosamine)-L-alanyl-gamma-D-glutamyl-L-lysyl-D-alanyl-D-alanine; Undecaprenyl-diphospho-N-acetylmuramoyl-(N-acetylglucosamine)-L-alanyl-D-isoglutaminyl-L-lysyl-D-alanyl-D-alanine; Undecaprenyl-diphospho-N-acetylmuramoyl-(N-acetylglucosamine)-L-alanyl-D-isoglutaminyl-L-lysyl-(glycyl)5-D-alanyl-D-alanine; Crosslinked peptidoglycan; Undecaprenyl-diphospho-N-acetylmuramoyl-L-alanyl-D-glutamyl-meso-2,6-diaminopimeloyl-D-alanyl-D-alanine; Undecaprenyl-diphospho-N-acetylmuramoyl-(N-acetylglucosamine)-L-alanyl-D-glutamyl-meso-2,6-diaminopimeloyl-D-alanyl-D-alanine; Undecaprenyl-diphospho-N-acetylmuramoyl-(N-acetylglucosamine)-L-alanyl-D-isoglutaminyl-L-lysyl-(glycyl)-D-alanyl-D-alanine; Undecaprenyl-diphospho-N-acetylmuramoyl-(N-acetylglucosamine)-L-alanyl-D-isoglutaminyl-L-lysyl-(glycyl)3-D-alanyl-D-alanine; Undecaprenyl-diphospho-N-acetylmuramoyl-(N-acetylglucosamine)-L-alanyl-gamma-D-glutamyl-L-lysyl-(L-alanyl-L-alanyl)-D-alanyl-D-alanine; Undecaprenyl-diphospho-N-acetylmuramoyl-(N-acetylglucosamine)-L-alanyl-gamma-D-glutamyl-L-lysyl-(L-alanyl)-D-alanyl-D-alanine; di-trans,poly-cis-Undecaprenyl phosphate; di-trans,poly-cis-Undecaprenol; UDP-N-acetyl-alpha-D-muramoyl-L-alanyl-L-glutamate

## Related pathways
  D-Amino acid metabolism; Amino sugar and nucleotide sugar metabolism; Terpenoid backbone biosynthesis
